S-adenosylmethioninamine biosynthesis in Pontibacter ummariensis

Class: Amine and polyamine biosynthesis. Proteins placed by automatic annotation (unreviewed entries).

Sub-pathway: S-adenosylmethioninamine from S-adenosyl-L-methionine
Step 1 of 1: adenosylmethionine decarboxylase (EC 4.1.1.50). Genes: speE (SAMN06296052_102395, A0A239C858)
  S-adenosyl-L-methionine + H(+) = S-adenosyl 3-(methylsulfanyl)propylamine + CO2 [RHEA:15981]
